Glycolysis in Emcibacter nanhaiensis

Class: Carbohydrate degradation. Proteins placed by automatic annotation (unreviewed entries).

Sub-pathway: D-glyceraldehyde 3-phosphate and glycerone phosphate from D-glucose
Step 2 of 4: glucose-6-phosphate isomerase (EC 5.3.1.9). Genes: pgi (FIV46_14990, A0A501PBK7)
  alpha-D-glucose 6-phosphate = beta-D-fructose 6-phosphate [RHEA:11816]

Sub-pathway: D-glyceraldehyde 3-phosphate from glycerone phosphate
Step 1 of 1: triose-phosphate isomerase (EC 5.3.1.1). Genes: tpiA (FIV46_03040, A0A501PTM6)
  D-glyceraldehyde 3-phosphate = dihydroxyacetone phosphate [RHEA:18585]

Sub-pathway: pyruvate from D-glyceraldehyde 3-phosphate
Step 2 of 5: phosphoglycerate kinase (EC 2.7.2.3). Genes: pgk (FIV46_07085, A0A501PQJ7)
  (2R)-3-phosphoglycerate + ATP = (2R)-3-phospho-glyceroyl phosphate + ADP [RHEA:14801]
Step 3 of 5: phosphoglycerate mutase (2,3-diphosphoglycerate-dependent) (EC 5.4.2.11); phosphoglycerate mutase (2,3-diphosphoglycerate-independent) (EC 5.4.2.12). Genes: gpmI (FIV46_05360, A0A501PN97)
  (2R)-2-phosphoglycerate = (2R)-3-phosphoglycerate [RHEA:15901]
Step 4 of 5: phosphopyruvate hydratase (EC 4.2.1.11). Genes: eno (FIV46_03025, A0A501PSF4)
  (2R)-2-phosphoglycerate = phosphoenolpyruvate + H2O [RHEA:10164]
Step 5 of 5: pyruvate kinase (EC 2.7.1.40). Genes: pyk (FIV46_09580, A0A501PHR7)
  pyruvate + ATP = phosphoenolpyruvate + ADP + H(+) [RHEA:18157]
